Organism: Metarhizium anisopliae BRIP 53293. Proteins placed by automatic annotation (unreviewed entries).

Member: trimethyllysine dioxygenase (EC 1.14.11.8). Genes: H634G_09463 (A0A0D9NM33)
  N(6),N(6),N(6)-trimethyl-L-lysine + 2-oxoglutarate + O2 = (3S)-3-hydroxy-N(6),N(6),N(6)-trimethyl-L-lysine + succinate + CO2 [RHEA:14181]

Pathway: carnitine biosynthesis (amine and polyamine biosynthesis) in Metarhizium anisopliae BRIP 53293.
